L-citrulline biosynthesis in Enterocloster clostridioformis
Subsystem of YL32 (AGStecher/OMM12-Resource), a genome-scale metabolic model of Enterocloster clostridioformis. It holds 8 reactions and 5 genes.

reaction | equation | compartment | EC | gene rule | PMID
L-Glutamine amidohydrolase | H2O + L-Glutamine => L-Glutamate + NH3 | cytosol | 3.5.1.38, 3.5.1.2 | QQQ99354_1 | -
ATP:L-glutamate 5-phosphotransferase | ATP + L-Glutamate <=> ADP + L-Glutamyl 5-phosphate | cytosol | 2.7.2.11 | QQR00923_1 | -
L-glutamate-5-semialdehyde:NADP+ 5-oxidoreductase (phosphorylating) | H+ + NADPH + L-Glutamyl 5-phosphate => Phosphate + NADP + L-Glutamate5-semialdehyde | cytosol | 1.2.1.41 | QQR00921_1 | -
L-glutamate 5-semialdehyde dehydratase (spontaneous) | L-Glutamate5-semialdehyde => H2O + H+ + 1-Pyrroline-5-carboxylate | cytosol | - | - | -
Carbamoyl-phosphate:L-ornithine carbamoyltransferase | Carbamoylphosphate + Ornithine => Phosphate + H+ + Citrulline | cytosol | 2.1.3.3 | QQQ99881_1 | -
D-Glutamine amidohydrolase | H2O + D-Glutamine => NH3 + D-Glutamate | cytosol | 3.5.1.38, 3.5.1.2 | QQQ99354_1 | -
(S)-4-Amino-5-oxopentanoate:NADP+ 5-oxidoreductase | NADPH + L-Glutamyl 1-phosphate => Phosphate + NADP + L-Glutamate1-semialdehyde | cytosol | 1.2.1.41 | QQR00921_1 | -
proline oxidase | L-Proline + Ubiquinone-8 => H+ + 1-Pyrroline-5-carboxylate + Ubiquinol-8 | cytosol | 1.5.1.2 | QQR02515_1 | -

Genes: QQR00923_1, QQQ99354_1, QQQ99881_1, QQR00921_1, QQR02515_1